Pyrroloquinoline quinone biosynthesis in Pseudonocardia ammonioxydans

Class: Cofactor biosynthesis. Proteins placed by automatic annotation (unreviewed entries).

Member: pyrroloquinoline-quinone synthase (EC 1.3.3.11). Genes: pqqC (SAMN05216207_100635, A0A1I4VFR1)
  6-(2-amino-2-carboxyethyl)-7,8-dioxo-1,2,3,4,7,8-hexahydroquinoline-2,4-dicarboxylate + 3 O2 = pyrroloquinoline quinone + 2 H2O2 + 2 H2O + H(+) [RHEA:10692]
Member: PqqA peptide cyclase (EC 1.21.98.4). Genes: pqqE (SAMN05216207_100637, A0A1I4VFU8)
  [PQQ precursor protein] + S-adenosyl-L-methionine = E-Y cross-linked-[PQQ precursor protein] + 5'-deoxyadenosine + L-methionine + H(+) [RHEA:56836]
Other members. Genes: SAMN05216207_100636 (A0A1I4VFN2), pqqB (SAMN05216207_100634, A0A1I4VFP4), SAMN05216207_100633 (A0A1I4VFX2)
